One subsystem of EMBL GEMs Mycobacterium sinense E1572, a genome-scale metabolic model of Mycobacterium sinense E1572: 4 reactions and 3 genes.
The model file names no subsystems; reactions are grouped by the subsystem or pathway that their identifiers have in BiGG, VMH, KEGG or MetaCyc, so a group may be only a fragment of its pathway.

1. Aminoacetaldehyde oxidation
   Aminoacetaldehyde + H2O + NAD+ → Glycine + 2 H+ + NADH  (cytosol)
   Genes: WP_064922911.1

2. MSHAMID
   H2O + Bimane conjugated mycothiol (mtb) → 1D-myo-inositol 2-deoxy-D-glucopyranoside + Acetyl-cystine-bimane  (cytosol)
   Genes: WP_064921032.1

3. Mycothiol synthase
   Acetyl-CoA + Cys-1D-myo-inositol 2-deoxy-D-glucopyranoside → CoA + Mycothiol (reduced)  (cytosol)
   Genes: WP_064921454.1

4. Sulfite reductase (ferredoxin dependent)
   8 H+ + Sulfite + 3 Ferredoxin (reduced form 4:2) → 3 H2O + Hydrogen sulfide + 3 Ferredoxin (oxidized form 4:2)  (cytosol)

Genes: WP_064922911.1, WP_064921032.1, WP_064921454.1

Subsystem: Sulfur metabolism